Organism: Setaria viridis
Source: MapMan bin assignment (PLAZA 5.0)

Genes assigned to this bin (7):
LOC117862401, LOC117840489, LOC117843128, LOC117839693, LOC117851306, LOC117841511, LOC117841072

MapMan bin: Cell wall organisation > hemicellulose > xylan > biosynthesis > galacturonosyltransferase
Identifier: 21.2.2.1.1
Parent bin: Cell wall organisation > hemicellulose > xylan > biosynthesis
